Pathway: Fatty acid biosynthesis - Gemmobacter fulvus
KEGG pathway gfu00061
Organism: Gemmobacter fulvus (Prokaryotes > Bacteria > Alphaproteobacteria > Gemmobacter)
Genes are placed on KEGG's reference pathway by orthology. The organism may not use every step.
Class: Metabolism > Lipid metabolism

## Fatty acid biosynthesis, elongation (module M00083, complete in this genome)
1) Acetyl-[acyl-carrier protein] + Malonyl-[acyl-carrier protein] => Acetoacetyl-[acp]. Acetyl-[acyl-carrier protein] + Malonyl-[acyl-carrier protein] <=> Acetoacetyl-[acp] + CO2 + Acyl-carrier protein (R04355, EC 2.3.1.179, 2.3.1.41). Catalysed by 3-oxoacyl-[acyl-carrier-protein] synthase I: fabB (KM031_04250); 3-oxoacyl-[acyl-carrier-protein] synthase II: fabF (KM031_02225), fabF (KM031_20000).
2) Acetoacetyl-[acp] <=> (3R)-3-Hydroxybutanoyl-[acyl-carrier protein]. (3R)-3-Hydroxybutanoyl-[acyl-carrier protein] + NADP+ <=> Acetoacetyl-[acp] + NADPH + H+ (R04533, EC 1.1.1.100). Catalysed by 3-oxoacyl-[acyl-carrier protein] reductase: fabG (KM031_02235), KM031_02910, KM031_17865, KM031_19250, KM031_20720.
3) (3R)-3-Hydroxybutanoyl-[acyl-carrier protein] <=> But-2-enoyl-[acyl-carrier protein]. (3R)-3-Hydroxybutanoyl-[acyl-carrier protein] <=> But-2-enoyl-[acyl-carrier protein] + H2O (R04428, EC 4.2.1.59). Catalysed by 3-hydroxyacyl-[acyl-carrier protein] dehydratase / trans-2-decenoyl-[acyl-carrier protein] isomerase: fabA (KM031_04245); 3-hydroxyacyl-[acyl-carrier-protein] dehydratase: fabZ (KM031_02560).
4) But-2-enoyl-[acyl-carrier protein] <=> Butyryl-[acp]. Butyryl-[acp] + NAD+ <=> But-2-enoyl-[acyl-carrier protein] + NADH + H+ (R04429, EC 1.3.1.9). Catalysed by enoyl-[acyl-carrier protein] reductase I: KM031_04255, fabI (KM031_04345), fabI (KM031_21400); enoyl-[acyl-carrier protein] reductase II: KM031_17790. Alternatively: Butyryl-[acp] + NADP+ <=> But-2-enoyl-[acyl-carrier protein] + NADPH + H+ (R04430, EC 1.3.1.10). Catalysed by enoyl-[acyl-carrier protein] reductase I: KM031_04255, fabI.
5) Butyryl-[acp] + Malonyl-[acyl-carrier protein] => 3-Oxohexanoyl-[acp]. Butyryl-[acp] + Malonyl-[acyl-carrier protein] <=> 3-Oxohexanoyl-[acp] + CO2 + Acyl-carrier protein (R04952, EC 2.3.1.179, 2.3.1.41). Catalysed by 3-oxoacyl-[acyl-carrier-protein] synthase I: fabB; 3-oxoacyl-[acyl-carrier-protein] synthase II: fabF.
6) 3-Oxohexanoyl-[acp] <=> (3R)-3-Hydroxyhexanoyl-[acyl-carrier protein]. (3R)-3-Hydroxyhexanoyl-[acyl-carrier protein] + NADP+ <=> 3-Oxohexanoyl-[acp] + NADPH + H+ (R04953, EC 1.1.1.100). Catalysed by 3-oxoacyl-[acyl-carrier protein] reductase: fabG, KM031_02910, KM031_17865, KM031_19250, KM031_20720.
7) (3R)-3-Hydroxyhexanoyl-[acyl-carrier protein] <=> trans-Hex-2-enoyl-[acp]. (3R)-3-Hydroxyhexanoyl-[acyl-carrier protein] <=> trans-Hex-2-enoyl-[acp] + H2O (R04954, EC 4.2.1.59). Catalysed by 3-hydroxyacyl-[acyl-carrier protein] dehydratase / trans-2-decenoyl-[acyl-carrier protein] isomerase: fabA; 3-hydroxyacyl-[acyl-carrier-protein] dehydratase: fabZ.
8) trans-Hex-2-enoyl-[acp] <=> Hexanoyl-[acp]. Hexanoyl-[acp] + NAD+ <=> trans-Hex-2-enoyl-[acp] + NADH + H+ (R04955, EC 1.3.1.9). Catalysed by enoyl-[acyl-carrier protein] reductase I: KM031_04255, fabI; enoyl-[acyl-carrier protein] reductase II: KM031_17790. Alternatively: Hexanoyl-[acp] + NADP+ <=> trans-Hex-2-enoyl-[acp] + NADPH + H+ (R04956, EC 1.3.1.10). Catalysed by enoyl-[acyl-carrier protein] reductase I: KM031_04255, fabI.
9) Hexanoyl-[acp] + Malonyl-[acyl-carrier protein] => 3-Oxooctanoyl-[acp]. Hexanoyl-[acp] + Malonyl-[acyl-carrier protein] <=> 3-Oxooctanoyl-[acp] + CO2 + Acyl-carrier protein (R04957, EC 2.3.1.179, 2.3.1.41). Catalysed by 3-oxoacyl-[acyl-carrier-protein] synthase I: fabB; 3-oxoacyl-[acyl-carrier-protein] synthase II: fabF.
10) 3-Oxooctanoyl-[acp] <=> (3R)-3-Hydroxyoctanoyl-[acyl-carrier protein]. (3R)-3-Hydroxyoctanoyl-[acyl-carrier protein] + NADP+ <=> 3-Oxooctanoyl-[acp] + NADPH + H+ (R04536, EC 1.1.1.100). Catalysed by 3-oxoacyl-[acyl-carrier protein] reductase: fabG, KM031_02910, KM031_17865, KM031_19250, KM031_20720.
11) (3R)-3-Hydroxyoctanoyl-[acyl-carrier protein] <=> trans-Oct-2-enoyl-[acp]. (3R)-3-Hydroxyoctanoyl-[acyl-carrier protein] <=> trans-Oct-2-enoyl-[acp] + H2O (R04537, EC 4.2.1.59). Catalysed by 3-hydroxyacyl-[acyl-carrier protein] dehydratase / trans-2-decenoyl-[acyl-carrier protein] isomerase: fabA; 3-hydroxyacyl-[acyl-carrier-protein] dehydratase: fabZ.
12) trans-Oct-2-enoyl-[acp] <=> Octanoyl-[acp]. Octanoyl-[acp] + NAD+ <=> trans-Oct-2-enoyl-[acp] + NADH + H+ (R04958, EC 1.3.1.9). Catalysed by enoyl-[acyl-carrier protein] reductase I: KM031_04255, fabI; enoyl-[acyl-carrier protein] reductase II: KM031_17790. Alternatively: Octanoyl-[acp] + NADP+ <=> trans-Oct-2-enoyl-[acp] + NADPH + H+ (R04959, EC 1.3.1.10). Catalysed by enoyl-[acyl-carrier protein] reductase I: KM031_04255, fabI.
13) Octanoyl-[acp] + Malonyl-[acyl-carrier protein] => 3-Oxodecanoyl-[acp]. Octanoyl-[acp] + Malonyl-[acyl-carrier protein] <=> 3-Oxodecanoyl-[acp] + CO2 + Acyl-carrier protein (R04960, EC 2.3.1.179, 2.3.1.41). Catalysed by 3-oxoacyl-[acyl-carrier-protein] synthase I: fabB; 3-oxoacyl-[acyl-carrier-protein] synthase II: fabF.
14) 3-Oxodecanoyl-[acp] <=> (3R)-3-Hydroxydecanoyl-[acyl-carrier protein]. (3R)-3-Hydroxydecanoyl-[acyl-carrier protein] + NADP+ <=> 3-Oxodecanoyl-[acp] + NADPH (R04534, EC 1.1.1.100). Catalysed by 3-oxoacyl-[acyl-carrier protein] reductase: fabG, KM031_02910, KM031_17865, KM031_19250, KM031_20720.
15) (3R)-3-Hydroxydecanoyl-[acyl-carrier protein] <=> trans-Dec-2-enoyl-[acp]. (3R)-3-Hydroxydecanoyl-[acyl-carrier protein] <=> trans-Dec-2-enoyl-[acp] + H2O (R04535, EC 4.2.1.59). Catalysed by 3-hydroxyacyl-[acyl-carrier protein] dehydratase / trans-2-decenoyl-[acyl-carrier protein] isomerase: fabA; 3-hydroxyacyl-[acyl-carrier-protein] dehydratase: fabZ.
16) trans-Dec-2-enoyl-[acp] <=> Decanoyl-[acp]. Decanoyl-[acp] + NAD+ <=> trans-Dec-2-enoyl-[acp] + NADH + H+ (R04961, EC 1.3.1.9). Catalysed by enoyl-[acyl-carrier protein] reductase I: KM031_04255, fabI; enoyl-[acyl-carrier protein] reductase II: KM031_17790. Alternatively: Decanoyl-[acp] + NADP+ <=> trans-Dec-2-enoyl-[acp] + NADPH + H+ (R04962, EC 1.3.1.10). Catalysed by enoyl-[acyl-carrier protein] reductase I: KM031_04255, fabI.
17) Decanoyl-[acp] + Malonyl-[acyl-carrier protein] => 3-Oxododecanoyl-[acp]. Decanoyl-[acp] + Malonyl-[acyl-carrier protein] <=> 3-Oxododecanoyl-[acp] + CO2 + Acyl-carrier protein (R04963, EC 2.3.1.179, 2.3.1.41). Catalysed by 3-oxoacyl-[acyl-carrier-protein] synthase I: fabB; 3-oxoacyl-[acyl-carrier-protein] synthase II: fabF.
18) 3-Oxododecanoyl-[acp] <=> (3R)-3-Hydroxydodecanoyl-[acyl-carrier protein]. (3R)-3-Hydroxydodecanoyl-[acyl-carrier protein] + NADP+ <=> 3-Oxododecanoyl-[acp] + NADPH + H+ (R04964, EC 1.1.1.100). Catalysed by 3-oxoacyl-[acyl-carrier protein] reductase: fabG, KM031_02910, KM031_17865, KM031_19250, KM031_20720.
19) (3R)-3-Hydroxydodecanoyl-[acyl-carrier protein] <=> trans-Dodec-2-enoyl-[acp]. (3R)-3-Hydroxydodecanoyl-[acyl-carrier protein] <=> trans-Dodec-2-enoyl-[acp] + H2O (R04965, EC 4.2.1.59). Catalysed by 3-hydroxyacyl-[acyl-carrier protein] dehydratase / trans-2-decenoyl-[acyl-carrier protein] isomerase: fabA; 3-hydroxyacyl-[acyl-carrier-protein] dehydratase: fabZ.
20) trans-Dodec-2-enoyl-[acp] <=> Dodecanoyl-[acyl-carrier protein]. Dodecanoyl-[acyl-carrier protein] + NAD+ <=> trans-Dodec-2-enoyl-[acp] + NADH + H+ (R04724, EC 1.3.1.9). Catalysed by enoyl-[acyl-carrier protein] reductase I: KM031_04255, fabI; enoyl-[acyl-carrier protein] reductase II: KM031_17790. Alternatively: Dodecanoyl-[acyl-carrier protein] + NADP+ <=> trans-Dodec-2-enoyl-[acp] + NADPH + H+ (R04725, EC 1.3.1.10). Catalysed by enoyl-[acyl-carrier protein] reductase I: KM031_04255, fabI.
21) Dodecanoyl-[acyl-carrier protein] + Malonyl-[acyl-carrier protein] => 3-Oxotetradecanoyl-[acp]. Dodecanoyl-[acyl-carrier protein] + Malonyl-[acyl-carrier protein] <=> 3-Oxotetradecanoyl-[acp] + CO2 + Acyl-carrier protein (R04726, EC 2.3.1.179, 2.3.1.41). Catalysed by 3-oxoacyl-[acyl-carrier-protein] synthase I: fabB; 3-oxoacyl-[acyl-carrier-protein] synthase II: fabF.
22) 3-Oxotetradecanoyl-[acp] <=> (3R)-3-Hydroxytetradecanoyl-[acyl-carrier protein]. (3R)-3-Hydroxytetradecanoyl-[acyl-carrier protein] + NADP+ <=> 3-Oxotetradecanoyl-[acp] + NADPH + H+ (R04566, EC 1.1.1.100). Catalysed by 3-oxoacyl-[acyl-carrier protein] reductase: fabG, KM031_02910, KM031_17865, KM031_19250, KM031_20720.
23) (3R)-3-Hydroxytetradecanoyl-[acyl-carrier protein] <=> trans-Tetradec-2-enoyl-[acp]. (3R)-3-Hydroxytetradecanoyl-[acyl-carrier protein] <=> trans-Tetradec-2-enoyl-[acp] + H2O (R04568, EC 4.2.1.59). Catalysed by 3-hydroxyacyl-[acyl-carrier protein] dehydratase / trans-2-decenoyl-[acyl-carrier protein] isomerase: fabA; 3-hydroxyacyl-[acyl-carrier-protein] dehydratase: fabZ.
24) trans-Tetradec-2-enoyl-[acp] <=> Tetradecanoyl-[acp]. Tetradecanoyl-[acp] + NAD+ <=> trans-Tetradec-2-enoyl-[acp] + NADH + H+ (R04966, EC 1.3.1.9). Catalysed by enoyl-[acyl-carrier protein] reductase I: KM031_04255, fabI; enoyl-[acyl-carrier protein] reductase II: KM031_17790. Alternatively: Tetradecanoyl-[acp] + NADP+ <=> trans-Tetradec-2-enoyl-[acp] + NADPH + H+ (R04967, EC 1.3.1.10). Catalysed by enoyl-[acyl-carrier protein] reductase I: KM031_04255, fabI.
25) Tetradecanoyl-[acp] + Malonyl-[acyl-carrier protein] => 3-Oxohexadecanoyl-[acp]. Tetradecanoyl-[acp] + Malonyl-[acyl-carrier protein] <=> 3-Oxohexadecanoyl-[acp] + CO2 + Acyl-carrier protein (R04968, EC 2.3.1.179, 2.3.1.41). Catalysed by 3-oxoacyl-[acyl-carrier-protein] synthase I: fabB; 3-oxoacyl-[acyl-carrier-protein] synthase II: fabF.
26) 3-Oxohexadecanoyl-[acp] <=> (3R)-3-Hydroxypalmitoyl-[acyl-carrier protein]. (3R)-3-Hydroxypalmitoyl-[acyl-carrier protein] + NADP+ <=> 3-Oxohexadecanoyl-[acp] + NADPH + H+ (R04543, EC 1.1.1.100). Catalysed by 3-oxoacyl-[acyl-carrier protein] reductase: fabG, KM031_02910, KM031_17865, KM031_19250, KM031_20720.
27) (3R)-3-Hydroxypalmitoyl-[acyl-carrier protein] <=> trans-Hexadec-2-enoyl-[acp]. (3R)-3-Hydroxypalmitoyl-[acyl-carrier protein] <=> trans-Hexadec-2-enoyl-[acp] + H2O (R04544, EC 4.2.1.59). Catalysed by 3-hydroxyacyl-[acyl-carrier protein] dehydratase / trans-2-decenoyl-[acyl-carrier protein] isomerase: fabA; 3-hydroxyacyl-[acyl-carrier-protein] dehydratase: fabZ.
28) trans-Hexadec-2-enoyl-[acp] <=> Hexadecanoyl-[acp]. Hexadecanoyl-[acp] + NAD+ <=> trans-Hexadec-2-enoyl-[acp] + NADH + H+ (R04969, EC 1.3.1.9). Catalysed by enoyl-[acyl-carrier protein] reductase I: KM031_04255, fabI; enoyl-[acyl-carrier protein] reductase II: KM031_17790. Alternatively: Hexadecanoyl-[acp] + NADP+ <=> trans-Hexadec-2-enoyl-[acp] + NADPH + H+ (R04970, EC 1.3.1.10). Catalysed by enoyl-[acyl-carrier protein] reductase I: KM031_04255, fabI.

## Fatty acid biosynthesis, initiation (module M00082, complete in this genome)
1) Acetyl-CoA <=> Malonyl-CoA. ATP + Acetyl-CoA + HCO3- <=> ADP + Orthophosphate + Malonyl-CoA (R00742, EC 6.4.1.2). Catalysed by acetyl-CoA carboxylase, biotin carboxylase subunit: accC (KM031_15525); acetyl-CoA carboxylase carboxyl transferase subunit alpha: KM031_11835; acetyl-CoA carboxylase carboxyl transferase subunit beta: accD (KM031_06975); acetyl-CoA carboxylase biotin carboxyl carrier protein: accB (KM031_15530); acetyl-CoA/propionyl-CoA/long-chain acyl-CoA carboxylase, biotin carboxylase, biotin carboxyl carrier protein: KM031_18600.
2) Malonyl-CoA => Malonyl-[acyl-carrier protein]. Malonyl-CoA + Acyl-carrier protein <=> CoA + Malonyl-[acyl-carrier protein] (R01626, EC 2.3.1.39). Catalysed by [acyl-carrier-protein] S-malonyltransferase: fabD (KM031_02240).
3) From the substrate of step 1: Acetyl-CoA => Acetyl-[acyl-carrier protein]. Reaction R01624. No gene is listed for this step.
4) Acetyl-[acyl-carrier protein] + Malonyl-[acyl-carrier protein] => Acetoacetyl-[acp]. Reaction R04355 (fabB, fabF), as in step 1 of module M00083.
* Alternative to steps 3-4: Acetyl-CoA + Malonyl-[acyl-carrier protein] => Acetoacetyl-[acp]. Acetyl-CoA + Malonyl-[acyl-carrier protein] <=> Acetoacetyl-[acp] + CoA + CO2 (R10707, EC 2.3.1.180). Catalysed by 3-oxoacyl-[acyl-carrier-protein] synthase III: KM031_01365, KM031_17515, KM031_18450, KM031_18470.

## Further reactions
* Hexadecanoic acid => Palmitoyl-CoA. ATP + Hexadecanoic acid + CoA <=> AMP + Palmitoyl-CoA + Diphosphate (R01280, EC 6.2.1.3). Catalysed by long-chain-fatty-acid---CoA ligase: KM031_11415.
* Acyl-[acyl-carrier protein] + Malonyl-[acyl-carrier protein] => 3-Oxoacyl-[acyl-carrier protein]. Acyl-[acyl-carrier protein] + Malonyl-[acyl-carrier protein] <=> 3-Oxoacyl-[acyl-carrier protein] + CO2 + Acyl-carrier protein (R02768, EC 2.3.1.179, 2.3.1.41). Catalysed by 3-oxoacyl-[acyl-carrier-protein] synthase I: fabB; 3-oxoacyl-[acyl-carrier-protein] synthase II: fabF.
* 3-Oxoacyl-[acyl-carrier protein] <=> (3R)-3-Hydroxyacyl-[acyl-carrier protein]. (3R)-3-Hydroxyacyl-[acyl-carrier protein] + NADP+ <=> 3-Oxoacyl-[acyl-carrier protein] + NADPH + H+ (R02767, EC 1.1.1.100). Catalysed by 3-oxoacyl-[acyl-carrier protein] reductase: fabG, KM031_02910, KM031_17865, KM031_19250, KM031_20720.
* (3R)-3-Hydroxyacyl-[acyl-carrier protein] <=> trans-2,3-Dehydroacyl-[acyl-carrier protein]. (3R)-3-Hydroxyacyl-[acyl-carrier protein] <=> trans-2,3-Dehydroacyl-[acyl-carrier protein] + H2O (R10208, EC 4.2.1.59). Catalysed by 3-hydroxyacyl-[acyl-carrier protein] dehydratase / trans-2-decenoyl-[acyl-carrier protein] isomerase: fabA; 3-hydroxyacyl-[acyl-carrier-protein] dehydratase: fabZ.
* trans-2,3-Dehydroacyl-[acyl-carrier protein] <=> Acyl-[acyl-carrier protein]. Acyl-[acyl-carrier protein] + NAD+ <=> trans-2,3-Dehydroacyl-[acyl-carrier protein] + NADH + H+ (R01403, EC 1.3.1.9). Catalysed by enoyl-[acyl-carrier protein] reductase I: KM031_04255, fabI; enoyl-[acyl-carrier protein] reductase II: KM031_17790.
* trans-2,3-Dehydroacyl-[acyl-carrier protein] <=> Acyl-[acyl-carrier protein]. Acyl-[acyl-carrier protein] + NADP+ <=> trans-2,3-Dehydroacyl-[acyl-carrier protein] + NADPH + H+ (R01404, EC 1.3.1.10). Catalysed by enoyl-[acyl-carrier protein] reductase I: KM031_04255, fabI.
* Hexadecanoyl-[acp] + Malonyl-[acyl-carrier protein] => 3-Oxostearoyl-[acp]. Hexadecanoyl-[acp] + Malonyl-[acyl-carrier protein] <=> 3-Oxostearoyl-[acp] + Acyl-carrier protein + CO2 (R07762, EC 2.3.1.179, 2.3.1.41). Catalysed by 3-oxoacyl-[acyl-carrier-protein] synthase I: fabB; 3-oxoacyl-[acyl-carrier-protein] synthase II: fabF.
* 3-Oxostearoyl-[acp] <=> (3R)-3-Hydroxyoctadecanoyl-[acyl-carrier protein]. 3-Oxostearoyl-[acp] + NADPH + H+ <=> (3R)-3-Hydroxyoctadecanoyl-[acyl-carrier protein] + NADP+ (R07763, EC 1.1.1.100). Catalysed by 3-oxoacyl-[acyl-carrier protein] reductase: fabG, KM031_02910, KM031_17865, KM031_19250, KM031_20720.
* (3R)-3-Hydroxyoctadecanoyl-[acyl-carrier protein] <=> (2E)-Octadecenoyl-[acp]. (3R)-3-Hydroxyoctadecanoyl-[acyl-carrier protein] <=> (2E)-Octadecenoyl-[acp] + H2O (R07764, EC 2.3.1.-, 4.2.1.-). Catalysed by 3-hydroxyacyl-[acyl-carrier-protein] dehydratase: fabZ.
* (2E)-Octadecenoyl-[acp] <=> Octadecanoyl-[acyl-carrier protein]. (2E)-Octadecenoyl-[acp] + NADH + H+ <=> Octadecanoyl-[acyl-carrier protein] + NAD+ (R07765, EC 1.3.1.9). Catalysed by enoyl-[acyl-carrier protein] reductase I: KM031_04255, fabI; enoyl-[acyl-carrier protein] reductase II: KM031_17790.
* trans-Dec-2-enoyl-[acp] <=> cis-Dec-3-enoyl-[acp] (R07639, EC 5.3.3.14). Catalysed by 3-hydroxyacyl-[acyl-carrier protein] dehydratase / trans-2-decenoyl-[acyl-carrier protein] isomerase: fabA.
* Long-chain fatty acid => Long-chain acyl-CoA. ATP + Long-chain fatty acid + CoA <=> AMP + Diphosphate + Long-chain acyl-CoA (R00390, EC 6.2.1.3). Catalysed by long-chain-fatty-acid---CoA ligase: KM031_11415.

## Other genes on the map
* KM031_01045: acyl carrier protein [K02078]
* KM031_02230: acyl carrier protein [K02078]

## Modules complete in this genome
* beta-Oxidation, acyl-CoA synthesis (M00086)
* Fatty acid biosynthesis, initiation (M00082)
* Fatty acid biosynthesis, elongation (M00083)
